196024.108 (emmamglass/ProbioticsAndWomensHealth): Monoterpenoid biosynthesis
Organism: Aeromonas dhakensis
4 reactions and 1 gene.
The model file names no subsystems; reactions are grouped by the subsystem or pathway that their identifiers have in BiGG, VMH, KEGG or MetaCyc, so a group may be only a fragment of its pathway.

1. (-)-Limonene,NADPH:oxygen oxidoreductase (6-hydroxylating) (rxn01786_c), EC 1.14.13.48
   Limonene + NADPH + O2 + H+ -> (-)-trans-Carveol + H2O + NADP  (cytosol)
   Genes: ag:AAC25032

2. Carveol Dehydrogenase (rxn19263_c), EC 1.1.1.243
   NADP + (-)-trans-Carveol <-> Carvol + NADPH + H+  (cytosol)
   Genes: ag:AAC25032

3. (-)-Limonene,NADPH:oxygen oxidoreductase (7-hydroxylating) (rxn01788_c), EC 1.14.13.49
   NADPH + O2 + H+ + Limonene -> Perillyl alcohol + H2O + NADP  (cytosol)
   Genes: ag:AAC25032

4. Geranyl-Diphosphate Diphosphate-Lyase [Cyclizing, (-)-Endo-Fenchol-Forming] (rxn01467_c), EC 4.2.3.10
   H2O + Geranyldiphosphate <-> Fenchyl alcohol + PPi + H+  (cytosol)